Organism: Kaistella flava (ex Peng et al. 2021). Proteins placed by automatic annotation (unreviewed entries).

Sub-pathway: (S)-tetrahydrodipicolinate from L-aspartate
Step 1 of 4: homoserine dehydrogenase (EC 1.1.1.3). Genes: Q73A0000_10350 (A0A7M2YB02)
  L-homoserine + NADP(+) = L-aspartate 4-semialdehyde + NADPH + H(+) [RHEA:15761]
  L-homoserine + NAD(+) = L-aspartate 4-semialdehyde + NADH + H(+) [RHEA:15757]
Step 1 of 4: aspartate kinase (EC 2.7.2.4). Genes: Q73A0000_15790 (A0A7M2YBT9)
  L-aspartate + ATP = 4-phospho-L-aspartate + ADP [RHEA:23776]
Step 2 of 4: aspartate-semialdehyde dehydrogenase (EC 1.2.1.11). Genes: asd (Q73A0000_11390, A0A7M2Y9Y9)
  L-aspartate 4-semialdehyde + phosphate + NADP(+) = 4-phospho-L-aspartate + NADPH + H(+) [RHEA:24284]
Step 3 of 4: 4-hydroxy-tetrahydrodipicolinate synthase (EC 4.3.3.7). Genes: dapA (Q73A0000_16210, A0A7M2YCG5)
  L-aspartate 4-semialdehyde + pyruvate = (2S,4S)-4-hydroxy-2,3,4,5-tetrahydrodipicolinate + H2O + H(+) [RHEA:34171]
Step 4 of 4: 4-hydroxy-tetrahydrodipicolinate reductase (EC 1.17.1.8). Genes: dapB (Q73A0000_07350, A0A7M2Y8M2)
  (S)-2,3,4,5-tetrahydrodipicolinate + NADP(+) + H2O = (2S,4S)-4-hydroxy-2,3,4,5-tetrahydrodipicolinate + NADPH + H(+) [RHEA:35331]
  (S)-2,3,4,5-tetrahydrodipicolinate + NAD(+) + H2O = (2S,4S)-4-hydroxy-2,3,4,5-tetrahydrodipicolinate + NADH + H(+) [RHEA:35323]

Sub-pathway: DL-2,6-diaminopimelate from LL-2,6-diaminopimelate
Step 1 of 1: diaminopimelate epimerase (EC 5.1.1.7). Genes: dapF (Q73A0000_07775, A0A7M2YA20)
  (2S,6S)-2,6-diaminopimelate = meso-2,6-diaminopimelate [RHEA:15393]

Sub-pathway: L-lysine from DL-2,6-diaminopimelate
Step 1 of 1: diaminopimelate decarboxylase (EC 4.1.1.20). Genes: lysA (Q73A0000_13130, A0A7M2YC79)
  meso-2,6-diaminopimelate + H(+) = L-lysine + CO2 [RHEA:15101]

Pathway: L-lysine biosynthesis via DAP pathway (amino-acid biosynthesis) in Kaistella flava (ex Peng et al. 2021).
